Target: Tagap
Organism: Mus musculus (translated from human by orthology)
Identifier: B2RWW0
Protein name: T-cell activation Rho GTPase-activating protein

Regulation collected from pathway and interaction resources:
- Ephb2 (Ephrin type-B receptor 2) acts on Tagap [PhosphoSite, Sparser; PMID 32312989]
- Foxp3 (Forkhead box protein P3) regulates transcription of Tagap [HTRIdb; PMID 20554955]
- Phosphorylation at Tyr310 by Ephb2 [PhosphoSite, Sparser; PMID 32312989]